Phenylalanine metabolism - Xylanibacter ruminicola
KEGG pathway pru00360
Organism: Xylanibacter ruminicola (Prokaryotes > Bacteria > Bacteroidota > Xylanibacter)
Genes are placed on KEGG's reference pathway by orthology. The organism may not use every step.
Class: Metabolism > Amino acid metabolism

Reactions
  Phenylacetic acid => Phenylacetyl-CoA. ATP + Phenylacetic acid + CoA <=> AMP + Diphosphate + Phenylacetyl-CoA (R02539, EC 6.2.1.30). Catalysed by phenylacetate-CoA ligase: PRU_0059.
  Phenylacetyl-CoA => Phenylacetic acid. Phenylacetyl-CoA + H2O <=> Phenylacetic acid + CoA (R09840, EC 3.1.2.-). Catalysed by acyl-CoA thioesterase: PRU_1668.
  Phenylpyruvate <=> L-Phenylalanine. L-Phenylalanine + 2-Oxoglutarate <=> Phenylpyruvate + L-Glutamate (R00694, EC 2.6.1.1, 2.6.1.9). Catalysed by aspartate aminotransferase: aatA (PRU_1914), PRU_1300; histidinol-phosphate aminotransferase: hisC (PRU_0388), PRU_2906.
